# Novosphingobium humi G5

Carbohydrate-active enzymes of this genome, by CAZy family (locus or protein name [GenBank protein]).
Taxonomy ID: 2282397
Lineage: cellular organisms; Bacteria; Pseudomonadati; Pseudomonadota; Alphaproteobacteria; Sphingomonadales; Sphingomonadaceae; Novosphingobium
Glycoside Hydrolases (GH) in 78 proteins; GlycosylTransferases (GT) in 55 proteins; Polysaccharide Lyases (PL) in 3 proteins; Carbohydrate Esterases (CE) in 7 proteins; Carbohydrate-Binding Modules (CBM) in 8 proteins

GH1 (2): NYQ05_05975 [WJS99690.1]; NYQ05_05830 [WJS99662.1]
GH2 (4): NYQ05_17660 [WJT00937.1]; NYQ05_16245 [WJT00677.1]; NYQ05_19435 [WJT00456.1]; NYQ05_19445 [WJT00458.1]
GH3 (9): NYQ05_17950 [WJT01080.1]; NYQ05_19970 [WJT00554.1]; NYQ05_17240 [WJT00856.1]; NYQ05_00520 [WJS98717.1]; NYQ05_19295 [WJT00429.1]; NYQ05_18450 [WJT00265.1]; NYQ05_08790 [WJS97267.1]; NYQ05_15990 (NagZ) [WJS98594.1]; NYQ05_03715 [WJS99268.1]
GH8 (1): NYQ05_04550 [WJS99423.1]
GH13 (4): NYQ05_20490 (fragment) [WJT00652.1]; NYQ05_15605 [WJS98521.1]; NYQ05_15610 [WJS98522.1]; NYQ05_15315 [WJS98467.1]
GH15 (1): NYQ05_09305 [WJS97366.1]
GH16 (2): NYQ05_04010 [WJS99324.1]; NYQ05_04085 [WJS99338.1]
GH18+CE4+GT2 (1): NYQ05_09490 [WJS97401.1]
GH23 (3): NYQ05_09810 [WJS97462.1]; NYQ05_05480 [WJS99600.1]; NYQ05_10005 [WJT00150.1]
GH24 (3): NYQ05_11920 [WJS97840.1]; NYQ05_08655 [WJS97241.1]; NYQ05_13900 [WJS98209.1]
GH25 (1): NYQ05_06210 [WJS99734.1]
GH27+CBM51 (1): NYQ05_17980 [WJT00995.1]
GH28 (2): NYQ05_08895 [WJS97287.1]; NYQ05_08870 (fragment) [WJS97282.1]
GH30 (1): NYQ05_00535 [WJS98720.1]
GH31 (3): NYQ05_17290 [WJT00866.1]; NYQ05_06975 [WJS99873.1]; NYQ05_19465 [WJT00462.1]
GH35 (2): NYQ05_08905 [WJS97289.1]; NYQ05_08635 [WJS97237.1]
GH36 (1): NYQ05_09160 [WJS97338.1]
GH39 (1): NYQ05_20660 (fragment) [WJT01172.1]
GH42 (1): NYQ05_00510 [WJS98715.1]
GH43 (1): NYQ05_17905 [WJT01079.1]
GH43+CBM91 (3): NYQ05_17890 [WJT00979.1]; NYQ05_10770 [WJT00164.1]; NYQ05_02345 [WJS99016.1]
GH43+CBMnc (1): NYQ05_17925 [WJT00985.1]
GH51 (3): NYQ05_17985 [WJT00996.1]; NYQ05_00525 [WJS98718.1]; NYQ05_08890 [WJS97286.1]
GH53 (1): NYQ05_16240 [WJT00676.1]
GH67 (1): NYQ05_17875 [WJT00977.1]
GH68 (2): NYQ05_17835 [WJT00970.1]; NYQ05_09155 [WJS97337.1]
GH89 (1): NYQ05_19100 [WJT00391.1]
GH92 (1): NYQ05_17245 [WJT00857.1]
GH95 (1): NYQ05_17945 [WJT00989.1]
GH97 (1): NYQ05_15600 [WJS98520.1]
GH102 (1): NYQ05_16080 [WJS98611.1]
GH103 (1): NYQ05_10615 [WJT00160.1]
GH105 (1): NYQ05_08910 [WJS97290.1]
GH106 (3): NYQ05_16730 [WJT00763.1]; NYQ05_13565 [WJS98145.1]; NYQ05_05880 [WJS99671.1]
GH115 (3): NYQ05_06980 [WJS99874.1]; NYQ05_19110 [WJT00393.1]; NYQ05_06985 [WJS99875.1]
GH130 (1): NYQ05_08700 [WJS97250.1]
GH146 (1): NYQ05_18000 [WJT00999.1]
GH171 (1): NYQ05_12770 [WJS97999.1]
GHnc (3): NYQ05_16915 [WJT00796.1]; NYQ05_04020 [WJS99326.1]; NYQ05_04035 [WJS99329.1]
GT2 (15): NYQ05_20355 [WJT00626.1]; NYQ05_10110 [WJS97517.1]; NYQ05_18965 [WJT00365.1]; NYQ05_09560 [WJS97415.1]; NYQ05_03470 [WJS99219.1]; NYQ05_02155 [WJS98980.1]; NYQ05_01685 [WJS98897.1]; NYQ05_04565 (BcsA) [WJS99425.1]; NYQ05_03460 [WJS99217.1]; NYQ05_03950 [WJS99312.1]; NYQ05_03970 [WJS99316.1]; NYQ05_04235 [WJS99368.1]; NYQ05_06450 [WJS99777.1]; NYQ05_13320 (MdoH) [WJS98101.1]; NYQ05_04090 [WJS99339.1]
GT2+GT2 (1): NYQ05_14700 [WJS98352.1]
GT4 (21): NYQ05_03590 [WJS99243.1]; NYQ05_13115 [WJS98061.1]; NYQ05_10435 [WJT00154.1]; NYQ05_08705 [WJS97251.1]; NYQ05_02910 [WJS99114.1]; NYQ05_03530 [WJS99231.1]; NYQ05_02940 [WJS99120.1]; NYQ05_12050 [WJS97865.1]; NYQ05_04180 [WJS99357.1]; NYQ05_02890 [WJS99110.1]; NYQ05_14775 [WJS98366.1]; NYQ05_01860 [WJS98926.1]; NYQ05_02855 [WJS99107.1]; NYQ05_03510 [WJS99227.1]; NYQ05_03455 [WJS99216.1]; NYQ05_03955 [WJS99313.1]; NYQ05_07450 [WJS99967.1]; NYQ05_14490 [WJS98312.1]; NYQ05_14885 [WJS98386.1]; NYQ05_02850 [WJS99106.1]; NYQ05_02140 [WJS98977.1]
GT4+GT2 (1): NYQ05_14720 [WJS98356.1]
GT5 (1): NYQ05_15295 (GlgA) [WJS98464.1]
GT20 (1): NYQ05_09300 [WJS97365.1]
GT21 (1): NYQ05_04225 (HpnI) [WJS99366.1]
GT28 (1): NYQ05_15140 (MurG) (fragment) [WJS98435.1]
GT35 (1): NYQ05_15310 [WJS98466.1]
GT39 (1): NYQ05_06455 [WJS99778.1]
GT51 (3): NYQ05_14430 [WJT00198.1]; NYQ05_15770 [WJS98552.1]; NYQ05_00270 (MtgA) [WJT00219.1]
GT84+GH189+GH94 (1): NYQ05_11680 [WJS97795.1]
GT107 (2): NYQ05_02375 [WJS99022.1]; NYQ05_14690 (fragment) [WJS98350.1]
GT119 (1): NYQ05_12900 (RodA) [WJS98023.1]
GTnc (2): NYQ05_07670 [WJT00004.1]; NYQ05_04005 [WJS99323.1]
PL1 (1): NYQ05_10785 [WJT00165.1]
PL22 (1): NYQ05_08925 [WJS97292.1]
PL26 (1): NYQ05_08940 [WJS97294.1]
CE4 (1): NYQ05_04640 (PuuE) [WJS99440.1]
CE8 (1): NYQ05_19605 [WJT00487.1]
CE9 (1): NYQ05_19085 (NagA) [WJT00388.1]
CE12 (2): NYQ05_08885 [WJS97285.1]; NYQ05_08915 [WJS97291.1]
CE20 (1): NYQ05_17995 [WJT00998.1]
CBM48+GH13 (2): NYQ05_15285 (GlgX) [WJS98462.1]; NYQ05_15305 (GlgB) [WJS98465.1]
CBM50+CBM50 (1): NYQ05_06300 [WJS99750.1]